One subsystem of 9785 (GEMsforTrophicLevels), a genome-scale metabolic model of Loxodonta africana: 4114 reactions and 590 genes (part 10 of 19).

- 1,2-dibromoethane [extracellular] -> 1,2-dibromoethane [cytosol]. HMR_7127, no gene assigned.
- heparan sulfate proteoglycan [Golgi apparatus] -> heparan sulfate proteoglycan [extracellular]. HMR_7223, no gene assigned.
- heparan sulfate proteoglycan [extracellular] -> heparan sulfate proteoglycan [lysosome]. HMR_7224, no gene assigned.
- xylitol [cytosol] <-> xylitol [extracellular]. HMR_7253, no gene assigned.
- keratan sulfate I [Golgi apparatus] -> keratan sulfate I [extracellular]. HMR_7372, no gene assigned.
- keratan sulfate I [extracellular] -> keratan sulfate I [lysosome]. HMR_7374, no gene assigned.
- keratan sulfate II (core 2-linked) [Golgi apparatus] -> keratan sulfate II (core 2-linked) [extracellular]. HMR_7453, no gene assigned.
- keratan sulfate II (core 2-linked) [extracellular] -> keratan sulfate II (core 2-linked) [lysosome]. HMR_7454, no gene assigned.
- keratan sulfate II (core 4-linked) [Golgi apparatus] -> keratan sulfate II (core 4-linked) [extracellular]. HMR_7482, no gene assigned.
- keratan sulfate II (core 4-linked) [extracellular] -> keratan sulfate II (core 4-linked) [lysosome]. HMR_7483, no gene assigned.
- chondroitin sulfate A (GalNAc4S-GlcA) proteoglycan [Golgi apparatus] -> chondroitin sulfate A (GalNAc4S-GlcA) proteoglycan [extracellular]. HMR_7499, encoded by SLC29A2.
- chondroitin sulfate A (GalNAc4S-GlcA) proteoglycan [extracellular] -> chondroitin sulfate A (GalNAc4S-GlcA) proteoglycan [lysosome]. HMR_7500, no gene assigned.
- chondroitin sulfate B - dermatan sulfate (IdoA2S-GalNAc4S) proteoglycan [Golgi apparatus] -> chondroitin sulfate B - dermatan sulfate (IdoA2S-GalNAc4S) proteoglycan [extracellular]. HMR_7511, no gene assigned.
- chondroitin sulfate B - dermatan sulfate (IdoA2S-GalNAc4S) proteoglycan [extracellular] -> chondroitin sulfate B - dermatan sulfate (IdoA2S-GalNAc4S) proteoglycan [lysosome]. HMR_7512, no gene assigned.
- chondroitin sulfate C (GalNAc6S-GlcA) proteoglycan [Golgi apparatus] -> chondroitin sulfate C (GalNAc6S-GlcA) proteoglycan [extracellular]. HMR_7523, no gene assigned.
- chondroitin sulfate C (GalNAc6S-GlcA) proteoglycan [extracellular] -> chondroitin sulfate C (GalNAc6S-GlcA) proteoglycan [lysosome]. HMR_7524, no gene assigned.
- chondroitin sulfate D (GlcNAc6S-GlcA2S) proteoglycan [Golgi apparatus] -> chondroitin sulfate D (GlcNAc6S-GlcA2S) proteoglycan [extracellular]. HMR_7539, no gene assigned.
- chondroitin sulfate D (GlcNAc6S-GlcA2S) proteoglycan [extracellular] -> chondroitin sulfate D (GlcNAc6S-GlcA2S) proteoglycan [lysosome]. HMR_7540, no gene assigned.
- chondroitin sulfate E (GalNAc4,6diS-GlcA) proteoglycan [Golgi apparatus] -> chondroitin sulfate E (GalNAc4,6diS-GlcA) proteoglycan [extracellular]. HMR_7555, no gene assigned.
- chondroitin sulfate E (GalNAc4,6diS-GlcA) proteoglycan [extracellular] -> chondroitin sulfate E (GalNAc4,6diS-GlcA) proteoglycan [lysosome]. HMR_7556, no gene assigned.
- PA6 [Golgi apparatus] -> PA6 [extracellular]. HMR_7579, no gene assigned.
- PA6 [extracellular] -> PA6 [lysosome]. HMR_7581, no gene assigned.
- n2m2nmasn [Golgi apparatus] <-> n2m2nmasn [extracellular]. HMR_7583, no gene assigned.
- n2m2nmasn [extracellular] -> n2m2nmasn [lysosome]. HMR_7584, no gene assigned.
- 2-acetyl-1-alkyl-sn-glycero-3-phosphocholine [cytosol] <-> 2-acetyl-1-alkyl-sn-glycero-3-phosphocholine [extracellular]. HMR_7608, no gene assigned.
- 1-organyl-2-lyso-sn-glycero-3-phosphocholine [cytosol] <-> 1-organyl-2-lyso-sn-glycero-3-phosphocholine [extracellular]. HMR_7609, no gene assigned.
- 3 5-hydroxy-L-tryptophan [cytosol] + 2 ATP [cytosol] + 2 H2O [cytosol] -> 3 5-hydroxy-L-tryptophan [extracellular] + 2 ADP [cytosol] + 2 H+ [cytosol] + 2 Pi [cytosol]. HMR_7634, encoded by SLC18A1 or SLC18A2.
- 3 adrenaline [cytosol] + 2 ATP [cytosol] + 2 H2O [cytosol] -> 2 ADP [cytosol] + 3 adrenaline [extracellular] + 2 H+ [cytosol] + 2 Pi [cytosol]. HMR_7635, encoded by SLC18A1 or SLC18A2.
- adrenaline [cytosol] <-> adrenaline [extracellular]. HMR_9192, encoded by SLC22A2 or SLC22A1 or SLC29A4.
- apoC-lys [cytosol] <-> apoC-lys [extracellular]. HMR_7660, no gene assigned.
- 1-methylnicotinamide [cytosol] + ATP [cytosol] + H2O [cytosol] -> 1-methylnicotinamide [extracellular] + ADP [cytosol] + H+ [cytosol] + Pi [cytosol]. HMR_7679, no gene assigned.
- 1-methylnicotinamide [cytosol] <-> 1-methylnicotinamide [extracellular]. HMR_9618, encoded by SLC22A2 or SLC22A1.
- cys-gly [extracellular] + 2 H+ [extracellular] -> cys-gly [cytosol] + 2 H+ [cytosol]. HMR_7680, encoded by SLC15A1 or SLC15A2.
- PNP [cytosol] <-> PNP [extracellular]. HMR_7690, no gene assigned.
- ATP [cytosol] + cAMP [cytosol] + H2O [cytosol] -> ADP [cytosol] + cAMP [extracellular] + H+ [cytosol] + Pi [cytosol]. HMR_7691, encoded by ABCC11 or ABCC5 or ABCC4.
- ATP [cytosol] + cGMP [cytosol] + H2O [cytosol] -> ADP [cytosol] + cGMP [extracellular] + H+ [cytosol] + Pi [cytosol]. HMR_7692, encoded by ABCC11 or ABCC5 or ABCC4.
- heme [cytosol] <-> heme [extracellular]. HMR_7735, encoded by SLC46A1. PMID 17129779.
- NAD+ [cytosol] -> NAD+ [extracellular]. HMR_7774, no gene assigned.
- ADP [cytosol] -> ADP [extracellular]. HMR_7781, no gene assigned.
- CTP [cytosol] -> CTP [extracellular]. HMR_7787, no gene assigned.
- CO [cytosol] <-> CO [extracellular]. HMR_7798, no gene assigned.
- ethanolamine [cytosol] <-> ethanolamine [extracellular]. HMR_7896, no gene assigned.
- ITP [cytosol] <-> ITP [extracellular]. HMR 7898, no gene assigned.
- dITP [cytosol] <-> dITP [extracellular]. HMR 7900, no gene assigned.
- hemoglobin [cytosol] <-> hemoglobin [extracellular]. HMR_7901, no gene assigned. PMID 12883891, 12856180, 11023036, 1554704, 18021224, 4553030, 793184, 8725559, 8781017, 12739169.
- Na+ [extracellular] + selenate [extracellular] -> Na+ [cytosol] + selenate [cytosol]. HMR_7904, encoded by SLC13A1.
- ADP-ribose [cytosol] <-> ADP-ribose [extracellular]. HMR_7905, encoded by ENSLAFG00000013298.
- dihydroneopterin [cytosol] <-> dihydroneopterin [extracellular]. HMR 7906, no gene assigned.
- 6beta-hydroxytestosterone [cytosol] <-> 6beta-hydroxytestosterone [extracellular]. HMR_7961, no gene assigned.
- ATP [cytosol] + estrone-glucuronide [cytosol] + H2O [cytosol] -> ADP [cytosol] + estrone-glucuronide [extracellular] + H+ [cytosol] + Pi [cytosol]. HMR_7964, encoded by ABCC3.
- androsterone-glucuronide [cytosol] + ATP [cytosol] + H2O [cytosol] -> ADP [cytosol] + androsterone-glucuronide [extracellular] + H+ [cytosol] + Pi [cytosol]. HMR_7967, encoded by ABCC1.
- 5alpha-dihydrotestosterone-sulfate [cytosol] <-> 5alpha-dihydrotestosterone-sulfate [extracellular]. HMR_7975, no gene assigned.
- testosterone sulfate [cytosol] <-> testosterone sulfate [extracellular]. HMR_7979, no gene assigned.
- ATP [cytosol] + etiocholan-3alpha-ol-17-one 3-glucuronide [cytosol] + H2O [cytosol] -> ADP [cytosol] + etiocholan-3alpha-ol-17-one 3-glucuronide [extracellular] + H+ [cytosol] + Pi [cytosol]. HMR_7982, encoded by ABCC1.
- 16-glucuronide-estriol [cytosol] + ATP [cytosol] + H2O [cytosol] -> 16-glucuronide-estriol [extracellular] + ADP [cytosol] + H+ [cytosol] + Pi [cytosol]. HMR_7986, encoded by ABCC1.
- 5alpha-dihydrotestosterone-glucuronide [cytosol] + ATP [cytosol] + H2O [cytosol] -> 5alpha-dihydrotestosterone-glucuronide [extracellular] + ADP [cytosol] + H+ [cytosol] + Pi [cytosol]. HMR_7990, encoded by ABCC1.
- vitamin D2 [cytosol] <-> vitamin D2 [extracellular]. HMR_7994, no gene assigned.
- 25-hydroxyvitamin D2 [cytosol] <-> 25-hydroxyvitamin D2 [extracellular]. HMR_7997, no gene assigned.
- calcidiol [cytosol] <-> calcidiol [extracellular]. HMR_8010, no gene assigned.
- [protein]-L-lysine [cytosol] <-> [protein]-L-lysine [extracellular]. HMR 8023, no gene assigned.
- [protein]-L-lysine [extracellular] <-> [protein]-L-lysine [nucleus]. Peptide (Lysine) Nuclear Transport via Diffusion (EC 3.1.4.17), no gene assigned.
- [protein]-L-lysine [cytosol] <-> [protein]-L-lysine [nucleus]. HMR_8024, no gene assigned.
- debrisoquin [cytosol] <-> debrisoquin [extracellular]. HMR_8031, encoded by SLC22A2.
- 4-hydroxy-debrisoquine [cytosol] <-> 4-hydroxy-debrisoquine [extracellular]. HMR_8033, no gene assigned.
- 4-nitrocatechol [cytosol] <-> 4-nitrocatechol [extracellular]. HMR_8035, no gene assigned.
- coumarin [cytosol] <-> coumarin [extracellular]. HMR_8039, no gene assigned.
- umbelliferone [cytosol] <-> umbelliferone [extracellular]. HMR_8041, no gene assigned.
- antipyrine [cytosol] <-> antipyrine [extracellular]. HMR_8042, no gene assigned.
- edaravone [cytosol] <-> edaravone [extracellular]. HMR_8044, no gene assigned.
- omeprazole [cytosol] <-> omeprazole [extracellular]. HMR_8045, no gene assigned.
- 5-hydroxy-omeprazole [cytosol] <-> 5-hydroxy-omeprazole [extracellular]. HMR_8047, no gene assigned.
- paclitaxel [cytosol] <-> paclitaxel [extracellular]. HMR_8048, no gene assigned.
- 6-hydroxypaclitaxel [cytosol] <-> 6-hydroxypaclitaxel [extracellular]. HMR_8050, no gene assigned.
- tolbutamide [cytosol] <-> tolbutamide [extracellular]. HMR_8051, no gene assigned.
- 4-hydroxy-tolbutamide [cytosol] <-> 4-hydroxy-tolbutamide [extracellular]. HMR_8053, no gene assigned.
- nifedipine [cytosol] <-> nifedipine [extracellular]. HMR_8054, no gene assigned.
- hydroxy-nifedipine [cytosol] <-> hydroxy-nifedipine [extracellular]. HMR 8056, no gene assigned.
- ebastine [cytosol] <-> ebastine [extracellular]. HMR_8057, no gene assigned.
- hydroxylated-ebastine [cytosol] <-> hydroxylated-ebastine [extracellular]. HMR_8061, no gene assigned.
- deoxyribose [cytosol] <-> deoxyribose [extracellular]. HMR_8073, no gene assigned.
- 2-methylcitrate [cytosol] <-> 2-methylcitrate [extracellular]. HMR_8079, no gene assigned.
- 3,4-dihydroxyphenylethyleneglycol [cytosol] <-> 3,4-dihydroxyphenylethyleneglycol [extracellular]. HMR_8080, no gene assigned.
- norepinephrine sulfate [cytosol] -> norepinephrine sulfate [extracellular]. HMR_8095, no gene assigned.
- 4-nitrophenyl-sulfate [cytosol] <-> 4-nitrophenyl-sulfate [extracellular]. HMR_8101, no gene assigned.
- 4-pyridoxate [cytosol] + ATP [cytosol] + H2O [cytosol] -> 4-pyridoxate [extracellular] + ADP [cytosol] + H+ [cytosol] + Pi [cytosol]. HMR_8103, no gene assigned.
- 5-alpha-dihydrotestosterone [cytosol] <-> 5-alpha-dihydrotestosterone [extracellular]. HMR_8104, no gene assigned.
- gal-glcnac-gal-globoside [cytosol] <-> gal-glcnac-gal-globoside [extracellular]. HMR_8154, no gene assigned.
- sialyl(1,3)-sialyl(2,6)-galactosylgloboside [cytosol] <-> sialyl(1,3)-sialyl(2,6)-galactosylgloboside [extracellular]. HMR_8158, no gene assigned.
- sialyl(2,3)-sialyl(2,6)-galactosylgloboside [cytosol] <-> sialyl(2,3)-sialyl(2,6)-galactosylgloboside [extracellular]. HMR_8161, no gene assigned.
- disialylgalactosylgloboside [cytosol] <-> disialylgalactosylgloboside [extracellular]. HMR_8164, no gene assigned.
- digalactosylceramidesulfate [cytosol] <-> digalactosylceramidesulfate [extracellular]. HMR_8214, no gene assigned.
- fucosyl-galactosylgloboside [cytosol] <-> fucosyl-galactosylgloboside [extracellular]. HMR_8223, no gene assigned.
- acetyl-CoA [cytosol] <-> acetyl-CoA [Golgi apparatus]. HMR_8225, encoded by SLC33A1.
- 9-O-acetylated-GD3 [cytosol] <-> 9-O-acetylated-GD3 [extracellular]. HMR_8229, no gene assigned.
- 9-O-acetylated-GT3 [cytosol] <-> 9-O-acetylated-GT3 [extracellular]. HMR_8231, no gene assigned.
- sphinganine-1-phosphate [cytosol] <-> sphinganine-1-phosphate [extracellular]. HMR_8240, no gene assigned.
- sphingosylphosphorylcholine [cytosol] <-> sphingosylphosphorylcholine [extracellular]. HMR_8247, no gene assigned.
- galgalgalthcrm heparan sulfate [cytosol] <-> galgalgalthcrm heparan sulfate [extracellular]. HMR_8253, no gene assigned.
- fucacgalfucgalacglcgalgluside heparan sulfate [cytosol] <-> fucacgalfucgalacglcgalgluside heparan sulfate [extracellular]. HMR_8266, no gene assigned.
- fucgalfucgalacglcgalgluside heparan sulfate [cytosol] <-> fucgalfucgalacglcgalgluside heparan sulfate [extracellular]. HMR_8270, no gene assigned.
- glycolipid [cytosol] <-> glycolipid [extracellular]. HMR_8273, no gene assigned.
- galfuc12gal14acglcgalgluside heparan sulfate [cytosol] <-> galfuc12gal14acglcgalgluside heparan sulfate [extracellular]. HMR_8283, no gene assigned.
- type III A glycolipid [cytosol] <-> type III A glycolipid [extracellular]. HMR_8290, no gene assigned.
- type IIIAb [cytosol] <-> type IIIAb [extracellular]. HMR_8297, no gene assigned.
- galfucgalacglcgal14acglcgalgluside heparan sulfate [cytosol] <-> galfucgalacglcgal14acglcgalgluside heparan sulfate [extracellular]. HMR_8300, no gene assigned.
- galgalfucfucgalacglcgalacglcgal14acglcgalgluside heparan sulfate [cytosol] <-> galgalfucfucgalacglcgalacglcgal14acglcgalgluside heparan sulfate [extracellular]. HMR_8304, no gene assigned.
- fucfucfucgalacglc13galacglcgal14acglcgalgluside heparan sulfate [cytosol] <-> fucfucfucgalacglc13galacglcgal14acglcgalgluside heparan sulfate [extracellular]. HMR_8311, no gene assigned.
- fucfuc132galacglcgal14acglcgalgluside heparan sulfate [cytosol] <-> fucfuc132galacglcgal14acglcgalgluside heparan sulfate [extracellular]. HMR_8313, no gene assigned.
- fucfucfucgalacglcgal14acglcgalgluside heparan sulfate [cytosol] <-> fucfucfucgalacglcgal14acglcgalgluside heparan sulfate [extracellular]. HMR_8315, no gene assigned.
- IV3Neu5Ac,III4Fuc-Lc4Cer [cytosol] <-> IV3Neu5Ac,III4Fuc-Lc4Cer [extracellular]. HMR_8321, no gene assigned.
- lacto-N-fucopentaosyl-III-ceramide [cytosol] <-> lacto-N-fucopentaosyl-III-ceramide [extracellular]. HMR_8324, no gene assigned.
- 3,8-LD1 [cytosol] <-> 3,8-LD1 [extracellular]. HMR_8329, no gene assigned.
- III3Fuc-nLc6Cer [cytosol] <-> III3Fuc-nLc6Cer [extracellular]. HMR_8336, no gene assigned.
- VI3NeuAc-nLc6Cer [cytosol] <-> VI3NeuAc-nLc6Cer [extracellular]. HMR_8339, no gene assigned.
- L-arabinose [cytosol] <-> L-arabinose [extracellular]. HMR_8340, no gene assigned.
- L-arabitol [cytosol] -> L-arabitol [extracellular]. HMR_8343, no gene assigned.
- chitin-component [cytosol] <-> chitin-component [extracellular]. HMR 8374, no gene assigned.
- H2O2 [cytosol] <-> H2O2 [extracellular]. HMR_8408, no gene assigned.
- 2,6-dimethylheptanoyl-carnitine [cytosol] <-> 2,6-dimethylheptanoyl-carnitine [extracellular]. HMR_8420, no gene assigned.
- 1-alkyl-2-lysoglycerol-3-phosphocholine [cytosol] <-> 1-alkyl-2-lysoglycerol-3-phosphocholine [extracellular]. HMR_8520, no gene assigned.
- tyramine-O-sulfate [cytosol] -> tyramine-O-sulfate [extracellular]. HMR_8536, no gene assigned.
- maltodecaose [cytosol] <-> maltodecaose [extracellular]. HMR 8567, no gene assigned.
- androsterone [cytosol] <-> androsterone [extracellular]. HMR_8593, no gene assigned.
- limonene [cytosol] <-> limonene [extracellular]. HMR_8595, no gene assigned.
- (-)-trans-carveol [cytosol] <-> (-)-trans-carveol [extracellular]. HMR_8597, no gene assigned.
- perillyl alcohol [cytosol] <-> perillyl alcohol [extracellular]. HMR_8599, no gene assigned.
- (+)-alpha-pinene [cytosol] <-> (+)-alpha-pinene [extracellular]. HMR_8600, no gene assigned.
- alpha-pinene-oxide [cytosol] <-> alpha-pinene-oxide [extracellular]. HMR_8602, no gene assigned.
- aquacob(III)alamin [extracellular] -> aquacob(III)alamin [cytosol]. HMR_8612, no gene assigned.
- cytosine [cytosol] <-> cytosine [extracellular]. HMR_8636, encoded by SLC29A2.
- cortisol [cytosol] <-> cortisol [extracellular]. HMR_8678, no gene assigned.
- corticosterone [cytosol] <-> corticosterone [extracellular]. HMR_8679, no gene assigned.
- 3-mercaptolactate-cysteine-disulfide [cytosol] -> 3-mercaptolactate-cysteine-disulfide [extracellular]. HMR_8686, no gene assigned.
- beta-carotene [cytosol] <-> beta-carotene [extracellular]. HMR_8696, no gene assigned.
- dopamine-3-O-sulfate [cytosol] -> dopamine-3-O-sulfate [extracellular]. HMR_8723, no gene assigned.
- 3 Na+ [extracellular] + selenate [extracellular] -> 3 Na+ [cytosol] + selenate [cytosol]. HMR_8732, encoded by SLC13A1.
- D-tagatose [extracellular] -> D-tagatose [cytosol]. HMR_8760, no gene assigned.
- phenylacetylglutamine [cytosol] <-> phenylacetylglutamine [extracellular]. HMR_8797, no gene assigned.
- dehydroascorbic acid [cytosol] <-> dehydroascorbic acid [extracellular]. HMR_8846, encoded by SLC2A4 or SLC2A1.
- 3,5,3-triiodothyronine-4-sulfate [cytosol] -> 3,5,3-triiodothyronine-4-sulfate [extracellular]. HMR_8849, no gene assigned.
- ATP [cytosol] + H2O [cytosol] + testosterone glucuronide [cytosol] -> ADP [cytosol] + H+ [cytosol] + Pi [cytosol] + testosterone glucuronide [extracellular]. HMR_8850, encoded by ABCC1.
- testosterone [cytosol] <-> testosterone [extracellular]. HMR_8852, no gene assigned.
- 3 Na+ [extracellular] + thiosulfate [extracellular] -> 3 Na+ [cytosol] + thiosulfate [cytosol]. HMR_8853, encoded by SLC13A1.
- thromboxane A2 [cytosol] <-> thromboxane A2 [extracellular]. HMR_8854, no gene assigned.
- 12-hydroxydodecanoic acid [cytosol] <-> 12-hydroxydodecanoic acid [extracellular]. HMR_8863, no gene assigned.
- 14-hydroxytetradecanoic acid [cytosol] <-> 14-hydroxytetradecanoic acid [extracellular]. HMR_8864, no gene assigned.
- 16-hydroxyhexadecanoic acid [cytosol] <-> 16-hydroxyhexadecanoic acid [extracellular]. HMR_8865, no gene assigned.
- 19-hydroxytestosterone [cytosol] <-> 19-hydroxytestosterone [extracellular]. HMR_8866, no gene assigned.
- aflatoxin B1-exo-8,9-epoxide [cytosol] <-> aflatoxin B1-exo-8,9-epoxide [extracellular]. HMR_8869, no gene assigned.
- estradiol-17beta [cytosol] <-> estradiol-17beta [extracellular]. HMR_8870, no gene assigned.
- IV3NeuAc,III3Fuc-nLc4Cer [cytosol] <-> IV3NeuAc,III3Fuc-nLc4Cer [extracellular]. HMR_8873, no gene assigned.
- globoside [cytosol] <-> globoside [extracellular]. HMR_8878, no gene assigned.
- GD1beta [cytosol] <-> GD1beta [extracellular]. HMR_8881, no gene assigned.
- GD1c [cytosol] <-> GD1c [extracellular]. HMR_8883, no gene assigned.
- ATP [cytosol] + H2O [cytosol] + K+ [extracellular] -> ADP [cytosol] + H+ [cytosol] + K+ [cytosol] + Pi [cytosol]. HMR_8892 (EC 3.6.3.10), encoded by (ATP4B and ATP4A) or ((ENSLAFG00000007318 or ENSLAFG00000029011 or ENSLAFG00000029622) and ATP4B).
- glycerate [cytosol] -> glycerate [extracellular]. HMR_8893, no gene assigned.
- GP1calpha [cytosol] <-> GP1calpha [extracellular]. HMR_8896, no gene assigned.
- GP1c [cytosol] <-> GP1c [extracellular]. HMR_8898, no gene assigned.
- GQ1balpha [cytosol] <-> GQ1balpha [extracellular]. HMR_8899, no gene assigned.
- GQ1b [cytosol] <-> GQ1b [extracellular]. HMR_8901, no gene assigned.
- GT1a [cytosol] <-> GT1a [extracellular]. HMR_8903, no gene assigned.
- 4-hydroxy-17beta-estradiol [cytosol] <-> 4-hydroxy-17beta-estradiol [extracellular]. HMR_8905, no gene assigned.
- 4-hydroxyphenylacetate [cytosol] <-> 4-hydroxyphenylacetate [extracellular]. HMR_8907, no gene assigned.
- lactose [Golgi apparatus] -> lactose [cytosol]. HMR_8913, no gene assigned.
- lactose [cytosol] <-> lactose [lysosome]. HMR_8763, no gene assigned.
- Na+ [extracellular] + NH3 [cytosol] -> Na+ [cytosol] + NH3 [extracellular]. HMR_8925, encoded by SLC9A1 or SLC9A2 or SLC9A3.
- (1R,2S)-naphthalene 1,2-oxide [cytosol] <-> (1R,2S)-naphthalene 1,2-oxide [extracellular]. HMR_8927, no gene assigned.
- progesterone [cytosol] <-> progesterone [extracellular]. HMR_8931, no gene assigned.
- XTP [cytosol] <-> XTP [extracellular]. HMR_9173, no gene assigned.
- itaconate [cytosol] <-> itaconate [extracellular]. HMR 9175, no gene assigned.
- estriol [cytosol] <-> estriol [extracellular]. HMR 9176, no gene assigned.
- D-arginine [cytosol] <-> D-arginine [extracellular]. HMR_9182, no gene assigned.
- ADP-glucose [cytosol] <-> ADP-glucose [extracellular]. HMR_9183, no gene assigned.
- ADP-mannose [cytosol] <-> ADP-mannose [extracellular]. HMR 9184, no gene assigned.
- D-ribulose [cytosol] <-> D-ribulose [extracellular]. HMR 9185, no gene assigned.
- glucose-1,6-bisphosphate [cytosol] <-> glucose-1,6-bisphosphate [extracellular]. HMR 9187, no gene assigned.
- hyodeoxycholate [cytosol] <-> hyodeoxycholate [extracellular]. HMR 9188, no gene assigned.
- glycodeoxycholate [cytosol] <-> glycodeoxycholate [extracellular]. HMR 9189, no gene assigned.
- agmatine [cytosol] <-> agmatine [extracellular]. HMR_9193, encoded by SLC22A2.
- Fe3+ [extracellular] -> Fe3+ [cytosol]. HMR_9196, encoded by SLC40A1 or HEPH.
- lipoic acid [extracellular] + 2 Na+ [extracellular] -> lipoic acid [cytosol] + 2 Na+ [cytosol]. HMR 9608, encoded by SLC5A6.
- Na+ [extracellular] + succinate [extracellular] -> Na+ [cytosol] + succinate [cytosol]. Na+/succinate symporter, encoded by LOC100655188.
- L-iduronic acid [cytosol] -> L-iduronic acid [extracellular]. HMR_9636, no gene assigned.
- 5-deoxyadenosine [cytosol] <-> 5-deoxyadenosine [extracellular]. HMR_9637, no gene assigned.
- 4-aminobutanal [cytosol] <-> 4-aminobutanal [extracellular]. HMR 9638, no gene assigned.
- alloxan [cytosol] <-> alloxan [extracellular]. HMR 9639, no gene assigned.
- sphingosine [cytosol] <-> sphingosine [extracellular]. HMR_9641, no gene assigned.
- ADP-ribose-2-phosphate [cytosol] <-> ADP-ribose-2-phosphate [extracellular]. HMR 9642, no gene assigned.
- G00040 [cytosol] <-> G00040 [extracellular]. HMR_9643, no gene assigned.
- G00079 [cytosol] <-> G00079 [extracellular]. HMR 9644, no gene assigned.
- G00082 [cytosol] <-> G00082 [extracellular]. HMR_9645, no gene assigned.
- V3(NeuAc)2-Gb5Cer [cytosol] <-> V3(NeuAc)2-Gb5Cer [extracellular]. HMR 9647, no gene assigned.
- G00086 [cytosol] <-> G00086 [extracellular]. HMR_9651, no gene assigned.
- homovanillate [cytosol] -> homovanillate [extracellular]. HMR 9652, no gene assigned.
- 4-hydroxyretinoic acid [cytosol] <-> 4-hydroxyretinoic acid [extracellular]. HMR 9656, no gene assigned.
- 3-deoxy-D-glycero-D-galacto-2-nonulosonic acid [cytosol] <-> 3-deoxy-D-glycero-D-galacto-2-nonulosonic acid [extracellular]. HMR 9657, no gene assigned.
- eumelanin [cytosol] <-> eumelanin [extracellular]. HMR_9659, no gene assigned.
- dolichol [cytosol] -> dolichol [extracellular]. HMR 9720, no gene assigned.
- glycogen [cytosol] <-> glycogen [extracellular]. HMR_9728, no gene assigned.
- D-glucitol [cytosol] <-> D-glucitol [extracellular]. HMR_4312, encoded by COPE or COPB1 or COPB2 or COPA or COPG1 or COPG2 or ARCN1.
- creatine-phosphate [mitochondria] -> creatine-phosphate [cytosol]. HMR_8430, no gene assigned.
- creatine-phosphate [cytosol] <-> creatine-phosphate [extracellular]. Transport of Creatine Phosphate, Extracellular (Assumed Diffusion), no gene assigned.
- (S)-3-sulfolactate [mitochondria] -> (S)-3-sulfolactate [cytosol]. HMR_8070, no gene assigned.
- (S)-3-sulfolactate [cytosol] -> (S)-3-sulfolactate [extracellular]. HMR_8071, no gene assigned.
- SAM [cytosol] -> SAM [mitochondria]. HMR_9015, encoded by SLC25A26. PMID 14674884.
- CDP [cytosol] -> CDP [mitochondria]. HMR 9019, no gene assigned.
- FAD [cytosol] -> FAD [mitochondria]. HMR_9020, encoded by SLC25A32. PMID 32166001.
- pentanoyl-CoA [cytosol] <-> pentanoyl-CoA [mitochondria]. HMR 0166, no gene assigned.
- heptanoyl-CoA [cytosol] <-> heptanoyl-CoA [mitochondria]. HMR 0172, no gene assigned.
- octanoyl-CoA [cytosol] <-> octanoyl-CoA [mitochondria]. HMR_0175, no gene assigned.
- nonanoyl-CoA [cytosol] <-> nonanoyl-CoA [mitochondria]. HMR 0178, no gene assigned.
- decanoyl-CoA [cytosol] <-> decanoyl-CoA [mitochondria]. HMR 0182, no gene assigned.
- undecanoyl-CoA [cytosol] <-> undecanoyl-CoA [mitochondria]. HMR 0185, no gene assigned.
- acyl-CoA pool [cytosol] -> acyl-CoA pool [mitochondria]. HMR_0578, no gene assigned. PMID 1550861.
- CL pool [cytosol] <-> CL pool [mitochondria]. HMR 0587, no gene assigned.
- 5(S)-HPETE [cytosol] <-> 5(S)-HPETE [mitochondria]. HMR 0962, no gene assigned.
- 5-oxo-6-trans-LTB4 [cytosol] <-> 5-oxo-6-trans-LTB4 [mitochondria]. HMR_1145, no gene assigned.
- 3-oxo-10(R)-hydroxy-octadeca-(6E,8E,12Z)-trienoate [cytosol] <-> 3-oxo-10(R)-hydroxy-octadeca-(6E,8E,12Z)-trienoate [mitochondria]. HMR_1173, no gene assigned.
- 5-oxo-(6E)-12-epi-LTB4 [cytosol] <-> 5-oxo-(6E)-12-epi-LTB4 [mitochondria]. HMR_1187, no gene assigned.
- 3-oxo-10(S)-hydroxy-octadeca-(6E,8E,12Z)-trienoate [cytosol] <-> 3-oxo-10(S)-hydroxy-octadeca-(6E,8E,12Z)-trienoate [mitochondria]. HMR_1215, no gene assigned.
- 20-COOH-10,11-dihydro-LTB4 [cytosol] <-> 20-COOH-10,11-dihydro-LTB4 [mitochondria]. HMR 1243, no gene assigned.
- 10,11-dihydro-LTB4-CoA [cytosol] -> 10,11-dihydro-LTB4-CoA [mitochondria]. HMR_1267, no gene assigned.
- 10,11-dihydro-12-epi-LTB4 [cytosol] <-> 10,11-dihydro-12-epi-LTB4 [mitochondria]. HMR 1284, no gene assigned.
- HMG-CoA [cytosol] <-> HMG-CoA [mitochondria]. HMR_1572, no gene assigned.
- 5beta-cholestan-3alpha,7alpha,12alpha-triol [cytosol] <-> 5beta-cholestan-3alpha,7alpha,12alpha-triol [mitochondria]. HMR_1602, no gene assigned. PMID 12543708.
- cholesterol-STAR [cytosol] <-> cholesterol-STAR [mitochondria]. HMR_1925, no gene assigned.
- isocaproic-aldehyde [mitochondria] -> isocaproic-aldehyde [cytosol]. HMR_1930, no gene assigned.
- isocaproic-aldehyde [cytosol] <-> isocaproic-aldehyde [extracellular]. HMR_8100, no gene assigned.
- isocaproic-aldehyde [cytosol] <-> isocaproic-aldehyde [endoplasmic reticulum]. 4-Methylpentanal Transport, Endoplasmatic Reticulum, no gene assigned. PMID 8428987.
- pregnenolone [cytosol] <-> pregnenolone [mitochondria]. HMR_1936, no gene assigned.
- 11-deoxycortisol [cytosol] -> 11-deoxycortisol [mitochondria]. HMR_1994, no gene assigned. PMID 15583024.
- cortisol [cytosol] <-> cortisol [mitochondria]. HMR_1997, no gene assigned.
- 11-deoxycorticosterone [cytosol] -> 11-deoxycorticosterone [mitochondria]. HMR_2008, no gene assigned. PMID 15583024.
- aldosterone [mitochondria] -> aldosterone [cytosol]. HMR_2012, no gene assigned.
- aldosterone [cytosol] <-> aldosterone [extracellular]. HMR_2013, no gene assigned.
- estrone-2,3-quinone [cytosol] <-> estrone-2,3-quinone [mitochondria]. HMR_2065, no gene assigned.
- estrone-3,4-quinone [cytosol] <-> estrone-3,4-quinone [mitochondria]. HMR_2080, no gene assigned.
- 17beta-estradiol-3,4-quinone [cytosol] + H+ [inner mitochondria] -> 17beta-estradiol-3,4-quinone [mitochondria] + H+ [mitochondria]. HMR_2094, no gene assigned.
- 17beta-estradiol-2,3-quinone [cytosol] <-> 17beta-estradiol-2,3-quinone [mitochondria]. HMR_2105, no gene assigned.
- 2-methyl-3-oxopropanoate [cytosol] <-> 2-methyl-3-oxopropanoate [mitochondria]. HMR_3762, no gene assigned.
- methylmalonate [cytosol] <-> methylmalonate [mitochondria]. HMR_3789, no gene assigned.
- L-glutamate 5-semialdehyde [cytosol] <-> L-glutamate 5-semialdehyde [mitochondria]. HMR_3818, no gene assigned.
- H2O2 [cytosol] <-> H2O2 [mitochondria]. HMR_3946, no gene assigned.
- aminoacetone [mitochondria] -> aminoacetone [cytosol]. HMR_3954, no gene assigned.
- aminoacetone [extracellular] <-> aminoacetone [cytosol]. Assumed Passive Diffusion into Extracellular Space, no gene assigned.
- thiamin-PP [cytosol] + H+ [inner mitochondria] -> H+ [mitochondria] + thiamin-PP [mitochondria]. HMR_4205, no gene assigned.
- nicotinamide D-ribonucleotide [cytosol] <-> nicotinamide D-ribonucleotide [mitochondria]. HMR 4266, no gene assigned.
- phenylacetaldehyde [cytosol] + H+ [inner mitochondria] -> H+ [mitochondria] + phenylacetaldehyde [mitochondria]. HMR_4684, no gene assigned.
- phenylacetaldehyde [cytosol] <-> phenylacetaldehyde [mitochondria]. Intracellular Transport of Pacald, no gene assigned.
- pantetheine [cytosol] <-> pantetheine [mitochondria]. HMR_4720, no gene assigned.
- N-pantothenoylcysteine [cytosol] <-> N-pantothenoylcysteine [mitochondria]. HMR_4729, no gene assigned.
- protoporphyrinogen IX [cytosol] -> protoporphyrinogen IX [mitochondria]. HMR_4754, encoded by ABCB6.
- protoporphyrin [cytosol] <-> protoporphyrin [mitochondria]. HMR 4756, encoded by ABCB6.
- heme [cytosol] <-> heme [mitochondria]. HMR_4760, encoded by ABCB6. PMID 17785948.
- GDP [cytosol] + GTP [mitochondria] <-> GDP [mitochondria] + GTP [cytosol]. HMR_4843, encoded by ENSLAFG00000002913 or ALDH1A3. PMID 11078702.
- dUMP [mitochondria] -> dUMP [cytosol]. HMR_4850, no gene assigned. PMID 12657464, 14519855, 16194150.
- dUMP [cytosol] <-> dUMP [nucleus]. HMR_7859, no gene assigned.
- NH3 [cytosol] <-> NH3 [mitochondria]. HMR_4874, no gene assigned. PMID 3888072.
- H2O [cytosol] <-> H2O [mitochondria]. HMR_4888, encoded by AQP8. PMID 3888072, 4684694.
- O2 [cytosol] <-> O2 [mitochondria]. HMR_4898, no gene assigned.
- ATP [cytosol] + Pi [mitochondria] -> ATP [mitochondria] + Pi [cytosol]. HMR_4905, no gene assigned. PMID 8132483.
- CoA [cytosol] <-> CoA [mitochondria]. HMR_4914, encoded by SLC25A42 or ENSLAFG00000006168. PMID 14598172, 19429682.
- CO2 [cytosol] <-> CO2 [mitochondria]. HMR_4922, no gene assigned. PMID 3888072, 911815.
- urea [cytosol] <-> urea [mitochondria]. HMR_4951, encoded by AQP9. PMID 10505683, 10747366, 11546670, 12571750, 12856182, 8514890, 9124577.
- thymine [cytosol] -> thymine [mitochondria]. HMR_4979, no gene assigned. PMID 12838422, 168203, 3728675, 8438778, 12006583, 14747464, 16595656, 17187757, 17279066, 6778226, 7479738, 7419607, 1260500.
- dGMP [mitochondria] -> dGMP [cytosol]. HMR_4998, no gene assigned.
- dGMP [cytosol] <-> dGMP [lysosome]. HMR_8492, no gene assigned.
- dihydrothymine [mitochondria] -> dihydrothymine [cytosol]. HMR_5014, no gene assigned. PMID 1260500.
- dihydrothymine [cytosol] + Na+ [cytosol] <-> Na+ [extracellular] + dihydrothymine [extracellular]. Transport of 5, 6-Dihydrothymine, Sodium Symport (EC 3.1.1.4), no gene assigned.
- dihydrothymine [cytosol] <-> dihydrothymine [extracellular]. Transport of 5, 6-Dihydrothymine, Diffusion (EC 3.1.1.4), no gene assigned.
- NH4+ [cytosol] <-> NH4+ [mitochondria]. HMR_5022, encoded by RHAG or RHBG or RHCG.
- guanosine [mitochondria] -> guanosine [cytosol]. HMR_5036, encoded by SLC29A1. PMID 12838422, 12006583, 14747464, 16595656, 17187757, 17279066, 7479738.
- guanosine [cytosol] <-> guanosine [extracellular]. HMR_5037, encoded by SLC29A2 or SLC29A1. PMID 12838422, 12006583, 14747464, 16595656, 17187757, 17279066, 7479738.
- guanosine [extracellular] + Na+ [extracellular] -> guanosine [cytosol] + Na+ [cytosol]. HMR_5129, encoded by SLC28A3 or ENSLAFG00000017118 or ENSLAFG00000027243. PMID 12856181, 10772724.
- guanosine [cytosol] <-> guanosine [lysosome]. HMR_7729, encoded by SLC29A3.
- guanosine [extracellular] + H+ [extracellular] <-> guanosine [cytosol] + H+ [cytosol]. Guanosine Transport in via Proton Symport Reversible, encoded by SLC28A3.
- guanosine [extracellular] + 2 Na+ [extracellular] -> guanosine [cytosol] + 2 Na+ [cytosol]. HMR_6360, encoded by SLC28A3. PMID 12856181.
- Pi [cytosol] + H+ [inner mitochondria] -> H+ [mitochondria] + Pi [mitochondria]. HMR_5043, encoded by SLC25A3. PMID 14598172, 18406340, 2670944, 8132483.
- mitoApo-[ACP] [cytosol] -> mitoApo-[ACP] [mitochondria]. HMR_5222, no gene assigned.
- mitothioredoxin [cytosol] -> mitothioredoxin [mitochondria]. HMR_5223, no gene assigned.
- STAR [mitochondria] -> STAR [cytosol]. HMR_5225, no gene assigned.
- STAR [cytosol] -> STAR [lysosome]. HMR_5224, no gene assigned.
- apocytochrome-C [cytosol] <-> apocytochrome-C [mitochondria]. HMR_5227, no gene assigned.
- dTMP [cytosol] <-> dTMP [mitochondria]. HMR_5304, no gene assigned. PMID 17124168.
- propanoyl-CoA [cytosol] <-> propanoyl-CoA [mitochondria]. HMR_5361, no gene assigned.
- ADP [cytosol] + ATP [mitochondria] <-> ADP [mitochondria] + ATP [cytosol]. HMR_6328, encoded by ENSLAFG00000001584 or SLC25A4 or SLC25A5. PMID 1459, 18406340, 8132483, 14598172.
- ATP [mitochondria] + dATP [cytosol] -> ATP [cytosol] + dATP [mitochondria]. HMR_6338, encoded by SLC25A19. PMID 14598172.
- ATP [mitochondria] + dGTP [cytosol] -> ATP [cytosol] + dGTP [mitochondria]. HMR_6339, encoded by SLC25A19. PMID 14598172.
- ATP [mitochondria] + dUTP [cytosol] -> ATP [cytosol] + dUTP [mitochondria]. HMR_6340, encoded by SLC25A19. PMID 14598172.
- ADP [mitochondria] + dATP [cytosol] -> ADP [cytosol] + dATP [mitochondria]. HMR_6341, encoded by SLC25A19. PMID 14598172.
- ADP [mitochondria] + dGTP [cytosol] -> ADP [cytosol] + dGTP [mitochondria]. HMR_6342, encoded by SLC25A19. PMID 14598172.
- ADP [mitochondria] + dUTP [cytosol] -> ADP [cytosol] + dUTP [mitochondria]. HMR_6343, encoded by SLC25A19. PMID 14598172.
- dihydrolipoamide [cytosol] + H+ [inner mitochondria] -> dihydrolipoamide [mitochondria] + H+ [mitochondria]. HMR 6408, no gene assigned.
- 3-carboxy-alpha-chromanol [cytosol] <-> 3-carboxy-alpha-chromanol [mitochondria]. HMR_6438, no gene assigned.
- gamma-carboxyethyl-hydroxychroman [mitochondria] -> gamma-carboxyethyl-hydroxychroman [cytosol]. HMR_6454, no gene assigned.
- 5-carboxy-gamma-chromanol [mitochondria] + H+ [mitochondria] -> 5-carboxy-gamma-chromanol [cytosol] + H+ [cytosol]. HMR_6455, no gene assigned.
- 13-carboxy-gamma-tocopherol [cytosol] -> 13-carboxy-gamma-tocopherol [mitochondria]. HMR_6469, no gene assigned.
- FAD [mitochondria] + FADH2 [cytosol] <-> FAD [cytosol] + FADH2 [mitochondria]. HMR_6513, no gene assigned.
- hydrogen-cyanide [cytosol] <-> hydrogen-cyanide [mitochondria]. HMR_6517, no gene assigned.
- thioredoxin [cytosol] + H+ [inner mitochondria] -> H+ [mitochondria] + thioredoxin [mitochondria]. HMR_6618, no gene assigned.
- oxidized thioredoxin [cytosol] + H+ [inner mitochondria] -> H+ [mitochondria] + oxidized thioredoxin [mitochondria]. HMR_6620, no gene assigned.
- 4-hydroxybenzoate [cytosol] <-> 4-hydroxybenzoate [mitochondria]. HMR_6890, no gene assigned.
- all-trans-decaprenyl-diphosphate [cytosol] <-> all-trans-decaprenyl-diphosphate [mitochondria]. HMR_6902, no gene assigned.
- H+ [cytosol] -> H+ [mitochondria]. HMR_7638, encoded by SLC25A14 or UCP3 or UCP1 or UCP2 or SLC25A27.
- glyoxalate [cytosol] <-> glyoxalate [mitochondria]. HMR_7708, no gene assigned.
- succinyl-CoA [cytosol] + H+ [inner mitochondria] -> H+ [mitochondria] + succinyl-CoA [mitochondria]. HMR 7757, encoded by DBI.
- SAH [cytosol] + SAM [mitochondria] <-> SAH [mitochondria] + SAM [cytosol]. HMR_7769, encoded by SLC25A26. PMID 14674884.
- ATP [mitochondria] + dTTP [cytosol] -> ATP [cytosol] + dTTP [mitochondria]. HMR_7833, encoded by SLC25A19.
- ADP [mitochondria] + dTTP [cytosol] -> ADP [cytosol] + dTTP [mitochondria]. HMR_7834, encoded by SLC25A19.
- ADP [mitochondria] + dCTP [cytosol] -> ADP [cytosol] + dCTP [mitochondria]. HMR_7845, encoded by SLC25A19.
- ATP [mitochondria] + dCTP [cytosol] -> ATP [cytosol] + dCTP [mitochondria]. HMR_7846, encoded by SLC25A19.
- ITP [cytosol] <-> ITP [mitochondria]. HMR_7897, no gene assigned.
- dITP [cytosol] <-> dITP [mitochondria]. HMR_7899, no gene assigned.
- 10-formyl-THF-glu(5) [mitochondria] -> 10-formyl-THF-glu(5) [cytosol]. HMR_7914, no gene assigned.
- 10-formyl-THF-glu(5) [cytosol] -> 10-formyl-THF-glu(5) [lysosome]. HMR_7915, no gene assigned.
- 10-formyl-THF-glu(6) [mitochondria] -> 10-formyl-THF-glu(6) [cytosol]. HMR_7917, no gene assigned.
- 10-formyl-THF-glu(6) [cytosol] -> 10-formyl-THF-glu(6) [lysosome]. HMR_7918, no gene assigned.
- 10-formyl-THF-glu(7) [mitochondria] -> 10-formyl-THF-glu(7) [cytosol]. HMR_7923, no gene assigned.
- 10-formyl-THF-glu(7) [cytosol] -> 10-formyl-THF-glu(7) [lysosome]. HMR_7924, no gene assigned.
- vitamin D2 [cytosol] <-> vitamin D2 [mitochondria]. HMR_7995, no gene assigned.
- 25-hydroxyvitamin D2 [cytosol] <-> 25-hydroxyvitamin D2 [mitochondria]. HMR_7998, no gene assigned.
- (24R)-24,25-dihydroxycalciol [mitochondria] -> (24R)-24,25-dihydroxycalciol [cytosol]. HMR_8000, no gene assigned.
- (24R)-24,25-dihydroxycalciol [cytosol] -> (24R)-24,25-dihydroxycalciol [extracellular]. HMR_8007, no gene assigned.
- 24R,25-dihyoxyvitamin D2 [mitochondria] -> 24R,25-dihyoxyvitamin D2 [cytosol]. HMR_8001, no gene assigned.
- 24R,25-dihyoxyvitamin D2 [cytosol] -> 24R,25-dihyoxyvitamin D2 [extracellular]. HMR_8002, no gene assigned.
- calcidiol [cytosol] <-> calcidiol [mitochondria]. HMR_8009, no gene assigned.
- L-3-amino-isobutanoate [mitochondria] -> L-3-amino-isobutanoate [cytosol]. HMR_8089, encoded by ABAT.
- L-3-amino-isobutanoate [cytosol] -> L-3-amino-isobutanoate [extracellular]. HMR_8090, no gene assigned.
- L-3-amino-isobutanoate [extracellular] + 2 Na+ [extracellular] <-> L-3-amino-isobutanoate [cytosol] + 2 Na+ [cytosol]. 3-Amino-Isobutyrate Transport, Sodium Symport, no gene assigned. PMID 21501141, 15058382, 18195088.
- H+ [extracellular] + L-3-amino-isobutanoate [extracellular] <-> H+ [cytosol] + L-3-amino-isobutanoate [cytosol]. 3-Amino-Isobutyrate Transport, Proton Symport, no gene assigned. PMID 21501141, 15058382, 18195088.
- pentaglutamyl-folate(THF) [mitochondria] -> pentaglutamyl-folate(THF) [cytosol]. HMR_8120, no gene assigned.
- pentaglutamyl-folate(THF) [cytosol] -> pentaglutamyl-folate(THF) [lysosome]. HMR_8119, no gene assigned.
- hexaglutamyl-folate(DHF) [mitochondria] -> hexaglutamyl-folate(DHF) [cytosol]. HMR_8122, no gene assigned.

Subsystem: Transport reactions